# Ubiquinone and other terpenoid-quinone biosynthesis - Mesorhizobium amorphae
KEGG pathway mamo00130
Organism: Mesorhizobium amorphae (Prokaryotes > Bacteria > Alphaproteobacteria > Mesorhizobium)
Derived from the reference map by orthology, which does not show that the pathway is active here.
Class: Metabolism > Metabolism of cofactors and vitamins

Ubiquinone (UQ), also called coenzyme Q, and plastoquinone (PQ) are electron carriers in oxidative phosphorylation and photosynthesis, respectively. The quinoid nucleus of ubiquinone is derived from the shikimate pathway; 4-hydroxybenzoate is directly formed from chorismate in bacteria, while it can be formed from either chorismate or tyrosine in yeast. The following biosynthesis of terpenoid moiety involves reactions of prenylation, decarboxylation, and three hydroxylations alternating with three methylations. The order of these reactions are somewhat different between bacteria and yeast. Phylloquinone (vitamin K1), menaquinone (vitamin K2), and tocopherol (vitamin E) are fat-soluble vitamins. Phylloquinone is a compound present in all photosynthetic plants serving as a cofactor for photosystem I-mediated electron transport. Menaquinone is an obligatory component of the electron-transfer pathway in bacteria.

Ubiquinone biosynthesis, prokaryotes, chorismate (+ polyprenyl-PP) => ubiquinol (module M00117, partly present)
Step 1: Chorismate <=> 4-Hydroxybenzoate. Reaction R01302. No gene is listed for this step.
Step 2: 4-Hydroxybenzoate + all-trans-Polyprenyl diphosphate => 4-Hydroxy-3-polyprenylbenzoate. all-trans-Polyprenyl diphosphate + 4-Hydroxybenzoate <=> 4-Hydroxy-3-polyprenylbenzoate + Diphosphate (R05000, EC 2.5.1.39). Catalysed by 4-hydroxybenzoate polyprenyltransferase: ubiA (A6B35_11655).
Step 3: 4-Hydroxy-3-polyprenylbenzoate => 2-Polyprenylphenol. Reaction R04985. No gene is listed for this step.
Step 4: 2-Polyprenylphenol => 2-Polyprenyl-6-hydroxyphenol. Reaction R08768. No gene is listed for this step.
Step 5: 2-Polyprenyl-6-hydroxyphenol => 2-Polyprenyl-6-methoxyphenol. 2-Polyprenyl-6-hydroxyphenol + S-Adenosyl-L-methionine <=> 2-Polyprenyl-6-methoxyphenol + S-Adenosyl-L-homocysteine (R08769, EC 2.1.1.222). Catalysed by 2-polyprenyl-6-hydroxyphenyl methylase / 3-demethylubiquinone-9 3-methyltransferase: A6B35_00295.
Step 6: 2-Polyprenyl-6-methoxyphenol => 2-Methoxy-6-all-trans-polyprenyl-1,4-benzoquinol. 2-Polyprenyl-6-methoxyphenol + Oxygen <=> 2-Methoxy-6-all-trans-polyprenyl-1,4-benzoquinol + H2O (R12658, EC 1.14.13.-). Catalysed by 2-octaprenyl-6-methoxyphenol hydroxylase: A6B35_03110, A6B35_19190.
Step 7: 2-Methoxy-6-all-trans-polyprenyl-1,4-benzoquinol => 5-Methoxy-2-methyl-3-(all-trans-polyprenyl)benzene-1,4-diol. S-Adenosyl-L-methionine + 2-Methoxy-6-all-trans-polyprenyl-1,4-benzoquinol <=> S-Adenosyl-L-homocysteine + 5-Methoxy-2-methyl-3-(all-trans-polyprenyl)benzene-1,4-diol (R09737, EC 2.1.1.201). Catalysed by demethylmenaquinone methyltransferase / 2-methoxy-6-polyprenyl-1,4-benzoquinol methylase: A6B35_28315.
Step 8: 5-Methoxy-2-methyl-3-(all-trans-polyprenyl)benzene-1,4-diol => 3-Demethylubiquinol. Reaction R12067. No gene is listed for this step.
Step 9: 3-Demethylubiquinol => Ubiquinol. S-Adenosyl-L-methionine + 3-Demethylubiquinol <=> S-Adenosyl-L-homocysteine + Ubiquinol (R12657, EC 2.1.1.64). Catalysed by 2-polyprenyl-6-hydroxyphenyl methylase / 3-demethylubiquinone-9 3-methyltransferase: A6B35_00295.

Further reactions
Demethylmenaquinol => Menaquinol. Demethylmenaquinol + S-Adenosyl-L-methionine <=> Menaquinol + S-Adenosyl-L-homocysteine (R09736, EC 2.1.1.163). Catalysed by demethylmenaquinone methyltransferase / 2-methoxy-6-polyprenyl-1,4-benzoquinol methylase: A6B35_28315.
Phylloquinone => Phylloquinol. Phylloquinone + NADH + H+ <=> Phylloquinol + NAD+ (R03816, EC 1.6.5.2). Catalysed by NAD(P)H dehydrogenase (quinone): A6B35_09570, A6B35_21980; NAD(P)H dehydrogenase (quinone): A6B35_22430.
Menaquinone => Menaquinol. Menaquinone + H+ + NADH <=> Menaquinol + NAD+ (R02964, EC 1.6.5.2). Catalysed by NAD(P)H dehydrogenase (quinone): A6B35_09570, A6B35_21980; NAD(P)H dehydrogenase (quinone): A6B35_22430.
3-(4-Hydroxyphenyl)pyruvate => Homogentisate. 3-(4-Hydroxyphenyl)pyruvate + Oxygen <=> Homogentisate + CO2 (R02521, EC 1.13.11.27). Catalysed by 4-hydroxyphenylpyruvate dioxygenase: A6B35_16600.
2-Polyprenyl-6-methoxyphenol + Oxygen <=> 2-Polyprenyl-6-methoxy-1,4-benzoquinone + H2O (R08773, EC 1.14.13.-). Catalysed by 2-octaprenyl-6-methoxyphenol hydroxylase: A6B35_03110, A6B35_19190.
2-Polyprenyl-6-methoxy-1,4-benzoquinone + S-Adenosyl-L-methionine <=> 2-Polyprenyl-3-methyl-6-methoxy-1,4-benzoquinone + S-Adenosyl-L-homocysteine (R08774). Catalysed by demethylmenaquinone methyltransferase / 2-methoxy-6-polyprenyl-1,4-benzoquinol methylase: A6B35_28315.
